EMBL GEMs Acinetobacter bouvetii DSM 14964 CIP 107468: Alanine and Aspartate Metabolism
Organism: Acinetobacter bouvetii DSM 14964 CIP 107468
9 reactions and 12 genes.
The model file names no subsystems; reactions are grouped by the subsystem or pathway that their identifiers have in BiGG, VMH, KEGG or MetaCyc, so a group may be only a fragment of its pathway.

reaction | equation | compartment | EC | gene rule | PMID
Alanine racemase | L-Alanine <-> D-Alanine | cytosol | 5.1.1.1 | WP_005009153.1 or WP_005011834.1 | -
D-Amino acid dehydrogenase | D-Alanine + Flavin adenine dinucleotide oxidized + H2O -> Flavin adenine dinucleotide reduced + Ammonium + Pyruvate | cytosol | 1.4.99.1 | WP_005011835.1 | -
L-alanine transaminase | 2-Oxoglutarate + L-Alanine <-> L-Glutamate + Pyruvate | cytosol | 2.6.1.2 | WP_005010899.1 | -
Aspartate transaminase | 2-Oxoglutarate + L-Aspartate <-> L-Glutamate + Oxaloacetate | cytosol | 2.6.1.1 | WP_005009681.1 or WP_005010899.1 or WP_005011188.1 or WP_005011222.1 or WP_005012121.1 | -
Aspartate semialdehyde dehydrogenase  irreversible | 4-Phospho-L-aspartate + H+ + Nicotinamide adenine dinucleotide phosphate - reduced -> L-Aspartate 4-semialdehyde + Nicotinamide adenine dinucleotide phosphate + Phosphate | cytosol | 1.2.1.11 | WP_005007244.1 | -
L-asparaginase | L-Asparagine + H2O -> L-Aspartate + Ammonium | cytosol | 3.5.1.38 | WP_026253382.1 | -
L-aspartate oxidase | L-Aspartate + H2O + O2 -> Hydrogen peroxide + Ammonium + Oxaloacetate | cytosol | 1.4.3.2 | WP_005008754.1 | -
L-aspartase | L-Aspartate -> Fumarate + Ammonium | cytosol | 4.3.1.1 | WP_005010253.1 | -
L-asparaginase | L-Asparagine + H2O -> L-Aspartate + Ammonium | periplasm | 3.5.1.38 | WP_026253382.1 | -